Nitrogen metabolism - Flavobacterium commune
KEGG pathway fcm00910
Organism: Flavobacterium commune (Prokaryotes > Bacteria > Bacteroidota > Flavobacterium)
Projected from a reference pathway through KEGG orthologs, so not all of it need apply to this organism.
Class: Metabolism > Energy metabolism

[Denitrification, nitrate => nitrogen (module M00529, partly present)]
1. Nitrate <=> Nitrite. Nitrite + Acceptor + H2O <=> Nitrate + Reduced acceptor (R00798, EC 1.7.99.-). Catalysed by assimilatory nitrate reductase catalytic subunit: BIW12_10835.
2. Nitrite => Nitric oxide. Nitric oxide + H2O + Ferricytochrome c <=> Nitrite + Ferrocytochrome c + H+ (R00783, EC 1.7.2.1). Catalysed by nitrite reductase (NO-forming): BIW12_10795. Alternatively: Nitric oxide + H2O + Oxidized azurin <=> Nitrite + Reduced azurin + H+ (R00785, EC 1.7.2.1). Catalysed by nitrite reductase (NO-forming): BIW12_10795.
3. Nitric oxide => Nitrous oxide. 2 Nitric oxide + 2 Ferrocytochrome c + 2 H+ <=> Nitrous oxide + 2 Ferricytochrome c + H2O (R00294, EC 1.7.2.5). Catalysed by nitric oxide reductase subunit C: BIW12_10760; nitric oxide reductase subunit B: BIW12_10765.
4. Nitrous oxide => Nitrogen. Reaction R02804. No gene is listed for this step.

[Assimilatory nitrate reduction, nitrate => ammonia (module M00531, partly present)]
1. Nitrate => Nitrite. Nitrite + H2O + 2 Oxidized ferredoxin <=> Nitrate + 2 Reduced ferredoxin (R00791, EC 1.7.7.2). Catalysed by ferredoxin-nitrate reductase: BIW12_00325. Alternatively: Reaction R00798 (BIW12_10835), as in step 1 of module M00529.
2. Nitrite => Ammonia. Ammonia + 3 NAD+ + 2 H2O <=> Nitrite + 3 NADH + 3 H+ (R00787, EC 1.7.1.15). Catalysed by nitrite reductase (NADH) large subunit: BIW12_00900; nitrite reductase (NADH) small subunit: BIW12_00905.

[Further reactions]
Ammonia => L-Glutamine. ATP + L-Glutamate + Ammonia <=> ADP + Orthophosphate + L-Glutamine (R00253, EC 6.3.1.2). Catalysed by glutamine synthetase: BIW12_02880, BIW12_02885.
L-Glutamate <=> Ammonia. L-Glutamate + NADP+ + H2O <=> 2-Oxoglutarate + Ammonia + NADPH + H+ (R00248, EC 1.4.1.13, 1.4.1.4). Catalysed by glutamate dehydrogenase (NADP+): BIW12_07290; glutamate synthase (NADPH) large chain: BIW12_02105; glutamate synthase (NADPH) small chain: gltD (BIW12_02110).
L-Glutamine => L-Glutamate. 2 L-Glutamate + NADP+ <=> L-Glutamine + 2-Oxoglutarate + NADPH + H+ (R00114, EC 1.4.1.13). Catalysed by glutamate synthase (NADPH) large chain: BIW12_02105; glutamate synthase (NADPH) small chain: gltD.
CO2 => HCO3-. HCO3- + H+ <=> CO2 + H2O (R10092, EC 4.2.1.1). Catalysed by carbonic anhydrase: BIW12_01330, BIW12_01385.
HCO3- + Cyanate => Carbamate. Cyanate + H+ + HCO3- <=> CO2 + Carbamate (R03546, EC 4.2.1.104). Catalysed by cyanate lyase: BIW12_07540.

[Other genes on the map]
BIW12_00925: MFS transporter [K02575]
BIW12_10820: MFS transporter [K02575]
BIW12_10825: MFS transporter [K02575]
BIW12_11740: MFS transporter [K02575]
BIW12_00320: nitrate ABC transporter [K15576]
BIW12_00315: nitrate ABC transporter, permease protein [K15577]
BIW12_00310: sulfate ABC transporter ATP-binding protein [K15578; EC 7.3.2.4]
